Escherichia coli CREC-591

Carbohydrate-active enzymes of this genome, by CAZy family (locus or protein name [GenBank protein]).
Taxonomy ID: 562
Lineage: cellular organisms; Bacteria; Pseudomonadati; Pseudomonadota; Gammaproteobacteria; Enterobacterales; Enterobacteriaceae; Escherichia
Glycoside Hydrolases (GH) in 54 proteins; GlycosylTransferases (GT) in 43 proteins; Carbohydrate Esterases (CE) in 6 proteins; Carbohydrate-Binding Modules (CBM) in 8 proteins

GH1 (4): CU078_02625 [ATX07724.1]; CU078_22250 [ATX12181.1]; CU078_15970 [ATX10072.1]; CU078_21135 [ATX10992.1]
GH2 (3): CU078_19545 [ATX10716.1]; CU078_02085 [ATX07631.1]; CU078_09180 (LacZ) [ATX08893.1]
GH3 (2): CU078_25150 [ATX11724.1]; CU078_04850 [ATX08115.1]
GH4 (2): CU078_01280 [ATX07485.1]; CU078_13785 [ATX09690.1]
GH8 (1): CU078_17195 [ATX10291.1]
GH13 (4): CU078_12755 (TreC) [ATX09513.1]; CU078_16915 [ATX10242.1]; CU078_00010 [ATX07256.1]; CU078_03790 [ATX07930.1]
GH23 (4): CU078_20735 [ATX10918.1]; CU078_22925 [ATX11312.1]; CU078_04475 [ATX08050.1]; CU078_11495 [ATX09304.1]
GH23+CBM50+CBM50 (1): CU078_10320 [ATX09095.1]
GH24 (2): CU078_02475 (fragment) [ATX07699.1]; CU078_26480 [ATX11932.1]
GH25 (1): CU078_25320 [ATX11754.1]
GH31 (1): CU078_16345 [ATX10139.1]
GH32 (2): CU078_20685 [ATX10909.1]; CU078_19655 [ATX10735.1]
GH36 (2): CU078_20695 [ATX10911.1]; CU078_19645 [ATX10733.1]
GH37 (2): CU078_04455 (TreA) [ATX08046.1]; CU078_17265 (TreF) [ATX10304.1]
GH38 (1): CU078_07205 [ATX08539.1]
GH63 (1): CU078_19525 [ATX10712.1]
GH65 (1): CU078_03755 [ATX07923.1]
GH73 (1): CU078_04980 (FlgJ) [ATX08141.1]
GH77 (1): CU078_17825 [ATX10407.1]
GH102 (1): CU078_21735 [ATX11099.1]
GH103 (1): CU078_22325 [ATX11213.1]
GH104 (3): CU078_09770 [ATX08994.1]; CU078_11760 [ATX09350.1]; CU078_05590 [ATX08248.1]
GH186 (2): CU078_05145 (MdoG) [ATX12043.1]; CU078_03240 (MdoD) [ATX07831.1]
GHnc (7): CU078_28705 [ATX12547.1]; CU078_21515 [ATX11061.1]; CU078_28220 [ATX12455.1]; CU078_16920 [ATX10243.1]; CU078_27980 [ATX12437.1]; CU078_27335 [ATX12304.1]; CU078_04900 [ATX08125.1]
GT2 (10): CU078_25635 [ATX11815.1]; CU078_24450 [ATX11593.1]; CU078_25665 [ATX11821.1]; CU078_05140 [ATX08172.1]; CU078_17185 (BcsA) [ATX10289.1]; CU078_09080 [ATX08876.1]; CU078_25520 [ATX11793.1]; CU078_05285 (PgaC) [ATX08195.1]; CU078_25540 [ATX11797.1]; CU078_16645 [ATX10193.1]
GT2+GT25 (1): CU078_10090 [ATX09055.1]
GT4 (6): CU078_25625 [ATX11813.1]; CU078_16580 [ATX10181.1]; CU078_25640 [ATX11816.1]; CU078_25565 (WcaI) [ATX11801.1]; CU078_16605 [ATX10186.1]; CU078_25595 (WcaL) [ATX11807.1]
GT5 (1): CU078_17745 [ATX10393.1]
GT8 (2): CU078_16600 [ATX10185.1]; CU078_16590 [ATX10183.1]
GT9 (4): CU078_16620 [ATX10189.1]; CU078_01455 [ATX07517.1]; CU078_16615 [ATX10188.1]; CU078_16575 [ATX10180.1]
GT19 (1): CU078_10470 [ATX09117.1]
GT20 (1): CU078_00435 [ATX07331.1]
GT26 (1): CU078_15575 [ATX10004.1]
GT28 (1): CU078_10965 (MurG) [ATX09209.1]
GT30 (1): CU078_16570 [ATX10179.1]
GT35 (2): CU078_17820 [ATX10406.1]; CU078_17750 [ATX10394.1]
GT51 (4): CU078_23125 [ATX11351.1]; CU078_17945 [ATX10428.1]; CU078_18830 [ATX10590.1]; CU078_10640 (MrcB) [ATX09150.1]
GT56 (1): CU078_15585 [ATX10006.1]
GT83 (1): CU078_24435 [ATX11590.1]
GT119 (2): CU078_07685 [ATX08622.1]; CU078_10970 [ATX09210.1]
GT120 (1): CU078_15580 [ATX10005.1]
GT121 (1): CU078_16610 [ATX10187.1]
GTnc (1): CU078_25530 (WcaC) [ATX11795.1]
CE4+GH153 (1): CU078_05280 (PgaB) [ATX08194.1]
CE8 (1): CU078_06985 [ATX08503.1]
CE9 (2): CU078_19220 (NagA) [ATX10659.1]; CU078_07485 [ATX08589.1]
CE11 (1): CU078_10935 (LpxC) [ATX09203.1]
CEnc (1): CU078_12550 [ATX12095.1]
CBM34+GH13 (1): CU078_08875 [ATX08838.1]
CBM48+GH13 (2): CU078_17735 [ATX10391.1]; CU078_17730 [ATX10390.1]
CBM50 (4): CU078_00645 [ATX07370.1]; CU078_22500 [ATX11243.1]; CU078_21325 [ATX11029.1]; CU078_22100 [ATX11171.1]